Organism: Nothoprocta perdicaria. Proteins placed by automatic annotation (unreviewed entries).

Sub-pathway: AMP from IMP
Step 1 of 2: adenylosuccinate synthase (EC 6.3.4.4). Genes: ENSNPEG00000001713.1 (A0A8C6YMI2), ADSS1 (A0A8C6YYI8), ADSS2 (A0A8C7EE50)
  IMP + L-aspartate + GTP = N(6)-(1,2-dicarboxyethyl)-AMP + GDP + phosphate + 2 H(+) [RHEA:15753]
Step 2 of 2: adenylosuccinate lyase (EC 4.3.2.2). Genes: ADSL (A0A8C6Z8Y5)
  N(6)-(1,2-dicarboxyethyl)-AMP = fumarate + AMP [RHEA:16853]
  (2S)-2-[5-amino-1-(5-phospho-beta-D-ribosyl)imidazole-4-carboxamido]succinate = 5-amino-1-(5-phospho-beta-D-ribosyl)imidazole-4-carboxamide + fumarate [RHEA:23920]
Step 2 of 2: adenylosuccinate lyase (EC 4.3.2.2). Genes: ADSL (A0A8C6ZEK0)
  (2S)-2-[5-amino-1-(5-phospho-beta-D-ribosyl)imidazole-4-carboxamido]succinate = 5-amino-1-(5-phospho-beta-D-ribosyl)imidazole-4-carboxamide + fumarate [RHEA:23920]
  N(6)-(1,2-dicarboxyethyl)-AMP = fumarate + AMP [RHEA:16853]

Pathway: AMP biosynthesis via de novo pathway (purine metabolism) in Nothoprocta perdicaria.
